Protein lipoylation via endogenous pathway in Phenylobacterium kunshanense

Class: Protein modification. Proteins placed by automatic annotation (unreviewed entries).

Sub-pathway: protein N(6)-(lipoyl)lysine from octanoyl-[acyl-carrier-protein]
Step 1 of 2: lipoyl(octanoyl) transferase (EC 2.3.1.181). Genes: lipB (DJ019_04025, A0A328BTU1)
  octanoyl-[ACP] + L-lysyl-[protein] = N(6)-octanoyl-L-lysyl-[protein] + holo-[ACP] + H(+) [RHEA:17665]
Step 2 of 2: lipoyl synthase (EC 2.8.1.8). Genes: lipA (DJ019_02565, A0A328BQF4)
  [[Fe-S] cluster scaffold protein carrying a second [4Fe-4S](2+) cluster] + N(6)-octanoyl-L-lysyl-[protein] + 2 oxidized [2Fe-2S]-[ferredoxin] + 2 S-adenosyl-L-methionine + 4 H(+) = [[Fe-S] cluster scaffold protein] + N(6)-[(R)-dihydrolipoyl]-L-lysyl-[protein] + 4 Fe(3+) + 2 hydrogen sulfide + 2 5'-deoxyadenosine + 2 L-methionine + 2 reduced [2Fe-2S]-[ferredoxin] [RHEA:16585]
